Organism: Brassica rapa
Source: MapMan bin assignment (PLAZA 5.0)

Genes assigned to this bin (5):
BraA01t01361Z, BraA03t09955Z, BraA03t12144Z, BraA03t14456Z, BraA09t38288Z

MapMan bin: Cell cycle organisation > mitosis and meiosis > metaphase to anaphase transition > Anaphase-Promoting Complex/Cyclosome (APC/C)-dependent ubiquitination > activator protein (FZR)
Identifier: 13.3.3.1.3
Parent bin: Cell cycle organisation > mitosis and meiosis > metaphase to anaphase transition > Anaphase-Promoting Complex/Cyclosome (APC/C)-dependent ubiquitination
